Lipid metabolism > lipid degradation > sphingolipid degradation > ceramidase activities > neutral ceramidase (NCER)
Panicum hallii, MapMan bin assignment (PLAZA 5.0)

Identifier: 5.7.5.2.1
Parent bin: Lipid metabolism > lipid degradation > sphingolipid degradation > ceramidase activities

Genes assigned to this bin (2):
- Pahal.5G238100
- Pahal.5G238400
